Organism: Carpinus fangiana
Source: MapMan bin assignment (PLAZA 5.0)

Genes assigned to this bin (1):
- Cfa007685

MapMan bin: Phytohormone action > brassinosteroid > biosynthesis > 6-deoxocastasterone 6-oxidase (BR6OX)
Identifier: 11.3.1.5
Parent bin: Phytohormone action > brassinosteroid > biosynthesis
